(R)-pantothenate biosynthesis in Methyloceanibacter stevinii

Class: Cofactor biosynthesis. Proteins placed by automatic annotation (unreviewed entries).

Sub-pathway: (R)-pantoate from 3-methyl-2-oxobutanoate
Step 1 of 2: 3-methyl-2-oxobutanoate hydroxymethyltransferase (EC 2.1.2.11). Genes: panB (AUC70_08290, A0A1E3VM55)
  (6R)-5,10-methylene-5,6,7,8-tetrahydrofolate + 3-methyl-2-oxobutanoate + H2O = 2-dehydropantoate + (6S)-5,6,7,8-tetrahydrofolate [RHEA:11824]
Step 2 of 2: 2-dehydropantoate 2-reductase (EC 1.1.1.169). Genes: AUC70_13735 (A0A1E3VV85)
  (R)-pantoate + NADP(+) = 2-dehydropantoate + NADPH + H(+) [RHEA:16233]

Sub-pathway: beta-alanine from L-aspartate
Step 1 of 1: aspartate 1-decarboxylase (EC 4.1.1.11). Genes: panD (AUC70_08985, A0A1E3VJT6)
  L-aspartate + H(+) = beta-alanine + CO2 [RHEA:19497]

Sub-pathway: (R)-pantothenate from (R)-pantoate and beta-alanine
Step 1 of 1: pantoate--beta-alanine ligase (AMP-forming) (EC 6.3.2.1). Genes: panC (AUC70_07350, A0A1E3VLQ3)
  (R)-pantoate + beta-alanine + ATP = (R)-pantothenate + AMP + diphosphate + H(+) [RHEA:10912]
